EMBL GEMs Aminobacterium colombiense DSM 12261: NAD Metabolism
Organism: Aminobacterium colombiense DSM 12261
5 reactions and 3 genes.
The model file names no subsystems; reactions are grouped by the subsystem or pathway that their identifiers have in BiGG, VMH, KEGG or MetaCyc, so a group may be only a fragment of its pathway.

1. Nicotinate-mononucleotide adenylyltransferase (NADS2), EC 6.3.5.1
   ATP + Deamino-NAD+ + L-Glutamine + H2O → AMP + L-Glutamate + H+ + Nicotinamide adenine dinucleotide + Diphosphate  (cytosol)
   Genes: nadE

2. Nicotinamide ribonucleotide phosphohydrolase (NMNHYD), EC 3.1.3.5
   H2O + NMN → Phosphate + N Ribosylnicotinamide C11H15N2O5  (cytosol)
   Genes: AMICO_RS02585

3. Purine nucleoside phosphorylase (PNP), EC 2.4.2.1
   Phosphate + N Ribosylnicotinamide C11H15N2O5 ⇌ H+ + Nicotinamide + Alpha-D-Ribose 1-phosphate  (cytosol)
   Genes: AMICO_RS05185

4. Nicotinate D-ribonucleotide synthase (ATP) (NICRNS), EC 2.7.1.173
   ATP + Nicotinate D-ribonucleoside → ADP + H+ + Nicotinate D-ribonucleotide  (cytosol)
   Genes: AMICO_RS02585

5. 5'-nucleotidase (NT5C), EC 3.1.3.5
   H2O + Nicotinate D-ribonucleotide → Phosphate + Nicotinate D-ribonucleoside  (cytosol)